Organism: Tripterygium wilfordii
Source: MapMan bin assignment (PLAZA 5.0)

Genes assigned to this bin (4):
TWI32G0811, TWI39G0770, TWI60G0016, TWI60G0980

MapMan bin: Coenzyme metabolism > NAD/NADP biosynthesis > NAD kinase
Identifier: 7.9.5
Parent bin: Coenzyme metabolism > NAD/NADP biosynthesis
